# Quorum sensing - Candidatus Profftella armatura DC
KEGG pathway ssdc02024
Organism: Candidatus Profftella armatura DC (Prokaryotes > Bacteria > Betaproteobacteria > Profftella)
The steps and any description are KEGG's general ones. This genome's genes are matched to them by orthology.
Only part of this genome's gene assignments is listed here.
Class: Cellular Processes > Cellular community - prokaryotes

Genes:
ribA (SSDC_01665): GTP cyclohydrolase II [K01497; EC 3.5.4.25]
dipH (SSDC_00690): branched-chain amino acid transport system ATP-binding protein [K01995]
dipG (SSDC_00695): branched-chain amino acid transport system ATP-binding protein [K01996]
dipJ (SSDC_00680): branched-chain amino acid transport system permease protein [K01997]
dipI (SSDC_00685): branched-chain amino acid transport system permease protein [K01998]
dipK (SSDC_00675): branched-chain amino acid transport system substrate-binding protein [K01999]
dppC (SSDC_00785): peptide/nickel transport system permease protein [K02034]
secA (SSDC_00775): preprotein translocase subunit SecA [K03070; EC 7.4.2.8]
secE (SSDC_00095): preprotein translocase subunit SecE [K03073]
secG (SSDC_00560): preprotein translocase subunit SecG [K03075]
secY (SSDC_00255): preprotein translocase membrane subunit [K03076]
SSDC_00310: signal recognition particle subunit SRP54 [K03106; EC 3.6.5.4]
ftsY (SSDC_01135): signal recognition particle-docking protein FtsY [K03110]
SSDC_01550: YidC/Oxa1 family membrane protein insertase [K03217]
ribD (SSDC_01345): diaminohydroxyphosphoribosylaminopyrimidine deaminase / 5-amino-6-(5-phosphoribosylamino)uracil reductase [K11752; EC 3.5.4.26, 1.1.1.193]
